Chorismate biosynthesis in Halopseudomonas oceani

Class: Metabolic intermediate biosynthesis. Proteins placed by automatic annotation (unreviewed entries).

Sub-pathway: chorismate from D-erythrose 4-phosphate and phosphoenolpyruvate
Step 1 of 7: 3-deoxy-7-phosphoheptulonate synthase (EC 2.5.1.54). Genes: C1949_10665 (A0A2P4EUJ1), C1949_06995 (A0A2P4EXG9)
  D-erythrose 4-phosphate + phosphoenolpyruvate + H2O = 7-phospho-2-dehydro-3-deoxy-D-arabino-heptonate + phosphate [RHEA:14717]
Step 2 of 7: 3-dehydroquinate synthase (EC 4.2.3.4). Genes: aroB (C1949_08815, A0A2P4EW34)
  7-phospho-2-dehydro-3-deoxy-D-arabino-heptonate = 3-dehydroquinate + phosphate [RHEA:21968]
Step 3 of 7: 3-dehydroquinate dehydratase (EC 4.2.1.10). Genes: aroQ (C1949_04485, A0A2P4EXY0)
  3-dehydroquinate = 3-dehydroshikimate + H2O [RHEA:21096]
Step 4 of 7: shikimate dehydrogenase (NADP(+)) (EC 1.1.1.25). Genes: aroE (C1949_01730, A0A2P4F0G7)
  shikimate + NADP(+) = 3-dehydroshikimate + NADPH + H(+) [RHEA:17737]
Step 5 of 7: shikimate kinase (EC 2.7.1.71). Genes: aroK (C1949_08810, A0A2P4EW09)
  shikimate + ATP = 3-phosphoshikimate + ADP + H(+) [RHEA:13121]
Step 6 of 7: 3-phosphoshikimate 1-carboxyvinyltransferase (EC 2.5.1.19). Genes: aroA (C1949_09215, A0A2P4EVB8)
  3-phosphoshikimate + phosphoenolpyruvate = 5-O-(1-carboxyvinyl)-3-phosphoshikimate + phosphate [RHEA:21256]
Step 7 of 7: chorismate synthase (EC 4.2.3.5). Genes: aroC (C1949_05760, A0A2P4EWU5)
  5-O-(1-carboxyvinyl)-3-phosphoshikimate = chorismate + phosphate [RHEA:21020]
